Organism: Piliocolobus tephrosceles. Proteins placed by automatic annotation (unreviewed entries).

Sub-pathway: myo-inositol from D-glucose 6-phosphate
Step 1 of 2: inositol-3-phosphate synthase (EC 5.5.1.4). Genes: ENSPTEG00000011196.1 (A0A8C9GWZ8), ISYNA1 (A0A8C9I977)
  D-glucose 6-phosphate = 1D-myo-inositol 3-phosphate [RHEA:10716]
Step 2 of 2: inositol-phosphate phosphatase (EC 3.1.3.25). Genes: ENSPTEG00000017739.1 (A0A8C9H8W6)
  a myo-inositol phosphate + H2O = myo-inositol + phosphate [RHEA:24056]
Step 2 of 2: inositol-phosphate phosphatase (EC 3.1.3.25). Genes: IMPA2 (A0A8C9IDF4)
  a myo-inositol phosphate + H2O = myo-inositol + phosphate [RHEA:24056]
  1D-myo-inositol 3-phosphate + H2O = myo-inositol + phosphate [RHEA:30739]
  glycerol 2-phosphate + H2O = glycerol + phosphate [RHEA:13105]
  1D-myo-inositol 2-phosphate + H2O = myo-inositol + phosphate [RHEA:44152]
  1D-myo-inositol 5-phosphate + H2O = myo-inositol + phosphate [RHEA:44156]
  1D-myo-inositol 6-phosphate + H2O = myo-inositol + phosphate [RHEA:44160]
  1D-myo-inositol 4-phosphate + H2O = myo-inositol + phosphate [RHEA:30735]
  1D-myo-inositol 1-phosphate + H2O = myo-inositol + phosphate [RHEA:27670]
  alpha-D-glucose 1-phosphate + H2O = D-glucose + phosphate [RHEA:19933]
  adenosine 2'-phosphate + H2O = adenosine + phosphate [RHEA:37343]
Step 2 of 2: inositol-phosphate phosphatase (EC 3.1.3.25). Genes: IMPA2 (A0A8C9I7K0)
  a myo-inositol phosphate + H2O = myo-inositol + phosphate [RHEA:24056]
  1D-myo-inositol 3-phosphate + H2O = myo-inositol + phosphate [RHEA:30739]
  1D-myo-inositol 5-phosphate + H2O = myo-inositol + phosphate [RHEA:44156]
  alpha-D-glucose 1-phosphate + H2O = D-glucose + phosphate [RHEA:19933]
  1D-myo-inositol 4-phosphate + H2O = myo-inositol + phosphate [RHEA:30735]
  glycerol 2-phosphate + H2O = glycerol + phosphate [RHEA:13105]
  1D-myo-inositol 6-phosphate + H2O = myo-inositol + phosphate [RHEA:44160]
  1D-myo-inositol 1-phosphate + H2O = myo-inositol + phosphate [RHEA:27670]
  1D-myo-inositol 2-phosphate + H2O = myo-inositol + phosphate [RHEA:44152]
  adenosine 2'-phosphate + H2O = adenosine + phosphate [RHEA:37343]
Step 2 of 2: inositol-phosphate phosphatase (EC 3.1.3.25); D-galactose 1-phosphate phosphatase (EC 3.1.3.94). Genes: ENSPTEG00000017739.1 (A0A8C9H5B0)
  a myo-inositol phosphate + H2O = myo-inositol + phosphate [RHEA:24056]
  1D-myo-inositol 3-phosphate + H2O = myo-inositol + phosphate [RHEA:30739]
  1D-myo-inositol 5-phosphate + H2O = myo-inositol + phosphate [RHEA:44156]
  alpha-D-galactose 1-phosphate + H2O = D-galactose + phosphate [RHEA:29315]
  1D-myo-inositol 4-phosphate + H2O = myo-inositol + phosphate [RHEA:30735]
  glycerol 2-phosphate + H2O = glycerol + phosphate [RHEA:13105]
  1D-myo-inositol 2-phosphate + H2O = myo-inositol + phosphate [RHEA:44152]
  adenosine 2'-phosphate + H2O = adenosine + phosphate [RHEA:37343]
  1D-myo-inositol 6-phosphate + H2O = myo-inositol + phosphate [RHEA:44160]
  alpha-D-glucose 1-phosphate + H2O = D-glucose + phosphate [RHEA:19933]
  1D-myo-inositol 1-phosphate + H2O = myo-inositol + phosphate [RHEA:27670]
  scyllo-inositol 1-phosphate + H2O = scyllo-inositol + phosphate [RHEA:82131]
  beta-D-fructose 1-phosphate + H2O = D-fructose + phosphate [RHEA:35603]
  D-glucose 6-phosphate + H2O = D-glucose + phosphate [RHEA:16689]
Step 2 of 2: inositol-phosphate phosphatase (EC 3.1.3.25). Genes: IMPA2 (A0A8C9IJ24)
  a myo-inositol phosphate + H2O = myo-inositol + phosphate [RHEA:24056]
  1D-myo-inositol 2-phosphate + H2O = myo-inositol + phosphate [RHEA:44152]
  1D-myo-inositol 6-phosphate + H2O = myo-inositol + phosphate [RHEA:44160]
  alpha-D-glucose 1-phosphate + H2O = D-glucose + phosphate [RHEA:19933]
  1D-myo-inositol 1-phosphate + H2O = myo-inositol + phosphate [RHEA:27670]
  1D-myo-inositol 4-phosphate + H2O = myo-inositol + phosphate [RHEA:30735]
  glycerol 2-phosphate + H2O = glycerol + phosphate [RHEA:13105]
  adenosine 2'-phosphate + H2O = adenosine + phosphate [RHEA:37343]
  1D-myo-inositol 3-phosphate + H2O = myo-inositol + phosphate [RHEA:30739]
  1D-myo-inositol 5-phosphate + H2O = myo-inositol + phosphate [RHEA:44156]

Pathway: myo-inositol biosynthesis (polyol metabolism) in Piliocolobus tephrosceles.
